A KEGG organism pathway
Organism: Virgibacillus pantothenticus (Prokaryotes > Bacteria > Bacilli > Virgibacillus)
Projected from a reference pathway through KEGG orthologs, so not all of it need apply to this organism.

Reaction sequence 1 (genes listed for only part of it):
1. Malonyl-[acyl-carrier protein] => Malonyl-[acp] methyl ester. Reaction R09543. No gene is listed for this step.
2. Malonyl-[acp] methyl ester => 3-Ketoglutaryl-[acp] methyl ester. Malonyl-[acp] methyl ester + Malonyl-[acyl-carrier protein] <=> 3-Ketoglutaryl-[acp] methyl ester + CO2 + Acyl-carrier protein (R10115, EC 2.3.1.179). Catalysed by 3-oxoacyl-[acyl-carrier-protein] synthase II: fabF (KBP50_05115).
3. 3-Ketoglutaryl-[acp] methyl ester => 3-Hydroxyglutaryl-[acp] methyl ester. 3-Ketoglutaryl-[acp] methyl ester + NADPH + H+ <=> 3-Hydroxyglutaryl-[acp] methyl ester + NADP+ (R10116, EC 1.1.1.100). Catalysed by 3-oxoacyl-[acyl-carrier protein] reductase: KBP50_01235, KBP50_09450, fabG (KBP50_09945), KBP50_12990, KBP50_13850.
4. 3-Hydroxyglutaryl-[acp] methyl ester => Enoylglutaryl-[acp] methyl ester. 3-Hydroxyglutaryl-[acp] methyl ester <=> Enoylglutaryl-[acp] methyl ester + H2O (R10117, EC 4.2.1.59). Catalysed by 3-hydroxyacyl-[acyl-carrier-protein] dehydratase: fabZ (KBP50_19675).
5. Enoylglutaryl-[acp] methyl ester => Glutaryl-[acp] methyl ester. Enoylglutaryl-[acp] methyl ester + NADPH + H+ <=> Glutaryl-[acp] methyl ester + NADP+ (R10118, EC 1.3.1.10). Catalysed by enoyl-[acyl-carrier protein] reductase I: fabI (KBP50_01650).
6. Glutaryl-[acp] methyl ester => 3-Ketopimeloyl-[acp] methyl ester. Glutaryl-[acp] methyl ester + Malonyl-[acyl-carrier protein] <=> 3-Ketopimeloyl-[acp] methyl ester + CO2 + Acyl-carrier protein (R10119, EC 2.3.1.179). Catalysed by 3-oxoacyl-[acyl-carrier-protein] synthase II: fabF.
7. 3-Ketopimeloyl-[acp] methyl ester => 3-Hydroxypimeloyl-[acp] methyl ester. 3-Ketopimeloyl-[acp] methyl ester + NADPH + H+ <=> 3-Hydroxypimeloyl-[acp] methyl ester + NADP+ (R10120, EC 1.1.1.100). Catalysed by 3-oxoacyl-[acyl-carrier protein] reductase: KBP50_01235, KBP50_09450, fabG, KBP50_12990, KBP50_13850.
8. 3-Hydroxypimeloyl-[acp] methyl ester => Enoylpimeloyl-[acp] methyl ester. 3-Hydroxypimeloyl-[acp] methyl ester <=> Enoylpimeloyl-[acp] methyl ester + H2O (R10121, EC 4.2.1.59). Catalysed by 3-hydroxyacyl-[acyl-carrier-protein] dehydratase: fabZ.
9. Enoylpimeloyl-[acp] methyl ester => Pimeloyl-[acyl-carrier protein] methyl ester. Enoylpimeloyl-[acp] methyl ester + NADPH + H+ <=> Pimeloyl-[acyl-carrier protein] methyl ester + NADP+ (R10122, EC 1.3.1.10). Catalysed by enoyl-[acyl-carrier protein] reductase I: fabI.
10. Pimeloyl-[acyl-carrier protein] methyl ester => Pimeloyl-[acyl-carrier protein]. Reaction R09725. No gene is listed for this step.

Further reactions:
* Dethiobiotin => Biotin. Dethiobiotin + Sulfur donor + 2 S-Adenosyl-L-methionine + 2 e- + 2 H+ <=> Biotin + 2 L-Methionine + 2 5'-Deoxyadenosine (R01078, EC 2.8.1.6). Catalysed by biotin synthase: bioB (KBP50_00310).
* Biotin => Biotinyl-5'-AMP. ATP + Biotin <=> Diphosphate + Biotinyl-5'-AMP (R01074, EC 6.3.4.15). Catalysed by BirA family transcriptional regulator, biotin operon repressor / biotin---[acetyl-CoA-carboxylase] ligase: KBP50_08755.
* Biotinyl-5'-AMP => Holo-[carboxylase]. Biotinyl-5'-AMP + Apo-[carboxylase] <=> AMP + Holo-[carboxylase] (R05145, EC 6.3.4.15). Catalysed by BirA family transcriptional regulator, biotin operon repressor / biotin---[acetyl-CoA-carboxylase] ligase: KBP50_08755.

This pathway is Biotin metabolism - Virgibacillus pantothenticus.
KEGG pathway vpt00780
Class: Metabolism > Metabolism of cofactors and vitamins
